Exchange and demand reactions in Zymoseptoria brevis
Subsystem of Zymoseptoria_brevis_gca_000966595.ASM96659v1-M-810.5470989025437 (icakin/zt-temperature-prothioconazole), a genome-scale metabolic model of Zymoseptoria brevis. It holds 62 reactions.

Boundary reactions, extracellular, leaves the system: (2-hydroxyphenyl)acetate; (4-hydroxyphenyl)acetate; glycine betaine; inosine; 3-(methylthio)propionate; xanthosine; butyrate; (9Z,12Z,15Z)-alpha-linolenate; S-adenosyl-4-methylthio-2-oxobutanoate; siroheme(8-); heme O; neurosporaxanthin; pseudouridine; 3-methyl-2-butenal; guaiacol; ceramide D (C26); meso-butane-2,3-diol; 2-oxobutanoate; 5S,8R-DiHODE; N-acetyl-D-glucosamine; alpha-D-galactosyl-(1->3)-1D-myo-inositol; 3-beta-D-galactosyl-sn-glycerol; (R,R)-butane-2,3-diol; carbon dioxide; epimelibiose; ethylene glycol; ethanol; D-fructose; glycolaldehyde; D-glucopyranuronate; reduced glutathione; homogentisate; 3-(indol-3-yl)pyruvate; D-mannose; melibiitol; D-mannitol; nitrate; tetrahydropteroyltri-L-glutamate(4-); propionate; (-)-quinate; D-ribitol; D-sorbitol; L-sorbopyranose; alpha,alpha-trehalose; Urate C5H4N4O3; vinylbenzene; O-phosphonato-L-serine; 2-dehydro-D-gluconate; diphosphate(3-); hexadecanal; N-acetyl-L-glutamate(2-).

Boundary reactions, cytosol, leaves the system: ash 1 g; biomass 1 gDCW.

Boundary reactions, extracellular, both ways: ash 1 g; hydrogenphosphate; iron(2+); alpha-D-glucose; water; ammonium; dioxygen; sulfate; H+.